# RPF1
Organism: Homo sapiens
Evidence: text mining, prediction, high-throughput screens or automatic expansion of pathway diagrams; not curated as such by hand
Identifier: Q9H9Y2
Protein name: Ribosome production factor 1

Text-mined or predicted regulation:
Transcription factors without a cited paper, each regulates transcription of RPF1: CEBPA, E2F1, ETS1 [PAZAR, DoRothEA confidence D]; FOXA1 [HOCOMOCO, PAZAR, DoRothEA confidence C]; GABPA [ENCODE-proximal]; NR2C2 [ReMap, DoRothEA confidence D]